Organism: Amycolatopsis acidicola. Proteins placed by automatic annotation (unreviewed entries).

Other members. Genes: treZ (FPZ12_012240, A0A5N0V6M4)

Pathway: trehalose biosynthesis (glycan biosynthesis) in Amycolatopsis acidicola.
